# Proteasome - Micromonas pusilla
KEGG pathway mpp03050
Organism: Micromonas pusilla (Eukaryotes > Plants > Green algae > Mamiellophyceae)
Genes are placed on KEGG's reference pathway by orthology. The organism may not use every step.
Class: Genetic Information Processing > Folding, sorting and degradation

Genes:
MICPUCDRAFT_31295: uncharacterized protein [K03033]
MICPUCDRAFT_7568: uncharacterized protein [K06693]
MICPUCDRAFT_34916: uncharacterized protein [K03035]
MICPUCDRAFT_19844: uncharacterized protein [K03036]
MICPUCDRAFT_44063: uncharacterized protein [K03037]
MICPUCDRAFT_70833: Mov34/MPN/PAD-1 family protein [K03038]
MICPUCDRAFT_44969: uncharacterized protein [K03039]
MICPUCDRAFT_31106: uncharacterized protein [K03030]
MICPUCDRAFT_25533: uncharacterized protein [K03031]
MICPUCDRAFT_25348: uncharacterized protein [K03029]
MICPUCDRAFT_32266: uncharacterized protein [K03028]
MICPUCDRAFT_30827: proteasome regulatory complex component protein [K03032]
MICPUCDRAFT_51331: uncharacterized protein [K06691]
MICPUCDRAFT_55324: uncharacterized protein [K03061]
MICPUCDRAFT_49715: uncharacterized protein [K03062]
MICPUCDRAFT_35932: proteasomal ATPase [K03066]
MICPUCDRAFT_70911: proteasomal ATPase [K03064]
MICPUCDRAFT_35637: uncharacterized protein [K03065]
MICPUCDRAFT_27327: uncharacterized protein [K03063]
MICPUCDRAFT_49613: uncharacterized protein [K02730; EC 3.4.25.1]
MICPUCDRAFT_49610: uncharacterized protein [K02726; EC 3.4.25.1]
PAC1 (MICPUCDRAFT_37319): proteasome alpha-4 subunit [K02728; EC 3.4.25.1]
MICPUCDRAFT_45244: uncharacterized protein [K02731; EC 3.4.25.1]
MICPUCDRAFT_49545: uncharacterized protein [K02729; EC 3.4.25.1]
PAF2 (MICPUCDRAFT_55575): proteasome subunit alpha type-1-b [K02725; EC 3.4.25.1]
MICPUCDRAFT_50364: uncharacterized protein [K02727; EC 3.4.25.1]
MICPUCDRAFT_44601: uncharacterized protein [K02738; EC 3.4.25.1]
MICPUCDRAFT_27663: uncharacterized protein [K02739; EC 3.4.25.1]
MICPUCDRAFT_22152: uncharacterized protein [K02735; EC 3.4.25.1]
MICPUCDRAFT_44925: uncharacterized protein [K02734; EC 3.4.25.1]
MICPUCDRAFT_60944: uncharacterized protein [K02737; EC 3.4.25.1]
MICPUCDRAFT_17183: uncharacterized protein [K02732; EC 3.4.25.1]
MICPUCDRAFT_27264: uncharacterized protein [K11599]
